Target: Pagr1a
Organism: Mus musculus (translated from human by orthology)
Identifier: Q99L02
Protein name: PAXIP1-associated glutamate-rich protein 1A

Regulation collected from pathway and interaction resources:
Binding partners, no direction known: Ncoa1 [IntAct, Lit-BM-17, SPIKE; PMID 19039327]; Paxip1 [BioGRID, HINT, HPRD, IntAct; PMID 19124460, 17178841, 17500065, 33961781]